Dimethylallyl diphosphate biosynthesis in Micrococcus luteus NCTC 2665

Class: Isoprenoid biosynthesis. Proteins placed by automatic annotation (unreviewed entries).

Sub-pathway: dimethylallyl diphosphate from (2E)-4-hydroxy-3-methylbutenyl diphosphate
Step 1 of 1: 4-hydroxy-3-methylbut-2-enyl diphosphate reductase (EC 1.17.7.4). Genes: ispH (Mlut_16300, C5CBX7)
  dimethylallyl diphosphate + 2 oxidized [2Fe-2S]-[ferredoxin] + H2O = (2E)-4-hydroxy-3-methylbut-2-enyl diphosphate + 2 reduced [2Fe-2S]-[ferredoxin] + 2 H(+) [RHEA:24825]
  isopentenyl diphosphate + 2 oxidized [2Fe-2S]-[ferredoxin] + H2O = (2E)-4-hydroxy-3-methylbut-2-enyl diphosphate + 2 reduced [2Fe-2S]-[ferredoxin] + 2 H(+) [RHEA:24488]

Sub-pathway: dimethylallyl diphosphate from isopentenyl diphosphate
Step 1 of 1: isopentenyl-diphosphate Delta-isomerase (EC 5.3.3.2). Genes: idi (Mlut_21260, C5C7A6)
  isopentenyl diphosphate = dimethylallyl diphosphate [RHEA:23284]
